Glyoxylate cycle in Celeribacter ethanolicus

Class: Carbohydrate metabolism. Proteins placed by automatic annotation (unreviewed entries).

Sub-pathway: (S)-malate from isocitrate
Step 2 of 2: malate synthase (EC 2.3.3.9). Genes: glcB (CEW89_07685, A0A291GBP0)
  glyoxylate + acetyl-CoA + H2O = (S)-malate + CoA + H(+) [RHEA:18181]
